Pathway: Phenylalanine metabolism - Arcobacter venerupis
KEGG pathway avp00360
Organism: Arcobacter venerupis (Prokaryotes > Bacteria > Campylobacterota > Arcobacter)
Projected from a reference pathway through KEGG orthologs, so not all of it need apply to this organism.
Class: Metabolism > Amino acid metabolism

Reactions:
4-Hydroxy-2-oxopentanoate => Acetaldehyde. Acetaldehyde + Pyruvate <=> 4-Hydroxy-2-oxopentanoate (R00750, EC 4.1.3.39). Catalysed by 4-hydroxy 2-oxovalerate aldolase: AVENP_1160.
Phenylpyruvate <=> L-Phenylalanine. L-Phenylalanine + 2-Oxoglutarate <=> Phenylpyruvate + L-Glutamate (R00694, EC 2.6.1.1, 2.6.1.9). Catalysed by aspartate aminotransferase: aspB (AVENP_1966); histidinol-phosphate aminotransferase: AVENP_0981, hisC (AVENP_2805).
D-Phenylalanine => Phenylpyruvate. D-Phenylalanine + H2O + Quinone <=> Phenylpyruvate + Ammonia + Hydroquinone (R01374, EC 1.4.5.1). Catalysed by D-amino-acid dehydrogenase: AVENP_1036, AVENP_1157.
